Tyrosine, Tryptophan, and Phenylalanine Metabolism in Porphyrobacter sanguineus DSM 11032
Subsystem of EMBL GEMs Porphyrobacter sanguineus DSM 11032, a genome-scale metabolic model of Porphyrobacter sanguineus DSM 11032. It holds 20 reactions and 22 genes.
The model file names no subsystems; reactions are grouped by the subsystem or pathway that their identifiers have in BiGG, VMH, KEGG or MetaCyc, so a group may be only a fragment of its pathway.

1. 3-deoxy-D-arabino-heptulosonate 7-phosphate synthetase, EC 2.5.1.54
   D-Erythrose 4-phosphate + H2O + Phosphoenolpyruvate -> 2-Dehydro-3-deoxy-D-arabino-heptonate 7-phosphate + Phosphate  (cytosol)
   Genes: WP_072673522.1

2. 3-dehydroquinate synthase, EC 4.2.3.4
   2-Dehydro-3-deoxy-D-arabino-heptonate 7-phosphate -> 3-Dehydroquinate + Phosphate  (cytosol)
   Genes: WP_072673021.1 or WP_072673022.1

3. 3-dehydroquinate dehydratase, irreversible, EC 4.2.1.10
   3-Dehydroquinate -> 3-Dehydroshikimate + H2O  (cytosol)
   Genes: WP_072672885.1 or WP_072674240.1

4. Shikimate dehydrogenase, EC 1.1.1.282
   3-Dehydroshikimate + H+ + NADPH <-> NADP+ + Shikimate  (cytosol)
   Genes: WP_072675227.1

5. Shikimate kinase, EC 2.7.1.71
   ATP + Shikimate -> ADP + H+ + Shikimate 5-phosphate  (cytosol)
   Genes: WP_072673021.1

6. 3-phosphoshikimate 1-carboxyvinyltransferase, EC 2.5.1.19
   Phosphoenolpyruvate + Shikimate 5-phosphate <-> 5-O-(1-Carboxyvinyl)-3-phosphoshikimate + Phosphate  (cytosol)
   Genes: WP_072674421.1

7. Chorismate synthase, EC 4.2.3.5
   5-O-(1-Carboxyvinyl)-3-phosphoshikimate -> Chorismate + Phosphate  (cytosol)
   Genes: WP_072675119.1

8. Anthranilate synthase, EC 4.1.3.27
   Chorismate + L-Glutamine -> Anthranilate + L-Glutamate + H+ + Pyruvate  (cytosol)
   Genes: WP_072673600.1 and WP_072673717.1

9. Anthranilate phosphoribosyltransferase, EC 2.4.2.18
   Anthranilate + 5-Phospho-alpha-D-ribose 1-diphosphate -> Diphosphate + N-(5-Phospho-D-ribosyl)anthranilate  (cytosol)
   Genes: WP_072673599.1

10. Phosphoribosylanthranilate isomerase (irreversible), EC 5.3.1.24
   N-(5-Phospho-D-ribosyl)anthranilate -> 1-(2-Carboxyphenylamino)-1-deoxy-D-ribulose 5-phosphate  (cytosol)
   Genes: WP_072674259.1

11. Indole-3-glycerol-phosphate synthase, EC 4.1.1.48
   1-(2-Carboxyphenylamino)-1-deoxy-D-ribulose 5-phosphate + H+ -> C'-(3-Indolyl)-glycerol 3-phosphate + CO2 + H2O  (cytosol)
   Genes: WP_072673598.1

12. Tryptophan synthase (indoleglycerol phosphate), EC 4.2.1.20
   C'-(3-Indolyl)-glycerol 3-phosphate + L-Serine -> Glyceraldehyde 3-phosphate + H2O + L-Tryptophan  (cytosol)
   Genes: WP_072674256.1 and WP_072674258.1

13. Tryptophan synthase (indoleglycerol phosphate), EC 4.2.1.20
   C'-(3-Indolyl)-glycerol 3-phosphate -> Glyceraldehyde 3-phosphate + Indole  (cytosol)
   Genes: WP_072674256.1

14. Tryptophan synthase (indole), EC 4.2.1.20
   Indole + L-Serine -> H2O + L-Tryptophan  (cytosol)
   Genes: WP_072674258.1

15. Phenylalanine transaminase, EC 2.6.1.9
   2-Oxoglutarate + L-Phenylalanine <-> L-Glutamate + Phenylpyruvate  (cytosol)
   Genes: WP_072674042.1 or WP_072674646.1 or WP_072674825.1 or WP_072675456.1

16. Tyrosine transaminase, EC 2.6.1.1, 2.6.1.5, 2.6.1.57
   2-Oxoglutarate + L-Tyrosine <-> 3-(4-Hydroxyphenyl)pyruvate + L-Glutamate  (cytosol)
   Genes: WP_072674042.1 or WP_072674646.1 or WP_072674825.1 or WP_072675456.1

17. Indolepyruvate ferredoxin oxidoreductase (phenylpyvurate)
   CoA + Phenylpyruvate + Ferredoxin (oxidized form 4:2) <-> CO2 + H+ + Phenylacetyl-CoA + Ferredoxin (reduced form 4:2)  (cytosol)

18. Chorismate mutase, EC 5.4.99.5
   Chorismate -> Prephenate  (cytosol)
   Genes: WP_072674945.1

19. Prephenate dehydrogenase, EC 1.3.1.12
   NAD+ + Prephenate -> 3-(4-Hydroxyphenyl)pyruvate + CO2 + NADH  (cytosol)
   Genes: WP_072674421.1 or WP_072674945.1 or WP_072675455.1

20. Prephenate dehydratase, EC 4.2.1.91
   H+ + Prephenate -> CO2 + H2O + Phenylpyruvate  (cytosol)
   Genes: WP_072675098.1